Pathway: Glycine, serine and threonine metabolism - Parasphingopyxis algicola
KEGG pathway palg00260
Organism: Parasphingopyxis algicola (Prokaryotes > Bacteria > Alphaproteobacteria > Parasphingopyxis)
Genes are placed on KEGG's reference pathway by orthology. The organism may not use every step.
Class: Metabolism > Amino acid metabolism

Threonine biosynthesis, aspartate => homoserine => threonine (module M00018, complete in this genome):
Step 1: L-Aspartate => 4-Phospho-L-aspartate. ATP + L-Aspartate <=> ADP + 4-Phospho-L-aspartate (R00480, EC 2.7.2.4). Catalysed by aspartate kinase: HFP57_07925.
Step 2: 4-Phospho-L-aspartate => L-Aspartate 4-semialdehyde. L-Aspartate 4-semialdehyde + Orthophosphate + NADP+ <=> 4-Phospho-L-aspartate + NADPH + H+ (R02291, EC 1.2.1.11). Catalysed by aspartate-semialdehyde dehydrogenase: HFP57_04040.
Step 3: L-Aspartate 4-semialdehyde <=> L-Homoserine. L-Homoserine + NAD+ <=> L-Aspartate 4-semialdehyde + NADH + H+ (R01773, EC 1.1.1.3). Catalysed by homoserine dehydrogenase: HFP57_08330. Alternatively: L-Homoserine + NADP+ <=> L-Aspartate 4-semialdehyde + NADPH + H+ (R01775, EC 1.1.1.3). Catalysed by homoserine dehydrogenase: HFP57_08330.
Step 4: L-Homoserine => O-Phospho-L-homoserine. ATP + L-Homoserine <=> ADP + O-Phospho-L-homoserine (R01771, EC 2.7.1.39). Catalysed by homoserine kinase type II: thrB (HFP57_05330).
Step 5: O-Phospho-L-homoserine => L-Threonine. O-Phospho-L-homoserine + H2O <=> L-Threonine + Orthophosphate (R01466, EC 4.2.3.1). Catalysed by threonine synthase: HFP57_00020, HFP57_09575.

Serine biosynthesis, glycerate-3P => serine (module M00020, complete in this genome):
Step 1: 3-Phospho-D-glycerate <=> 3-Phosphonooxypyruvate. 3-Phospho-D-glycerate + NAD+ <=> 3-Phosphonooxypyruvate + NADH + H+ (R01513, EC 1.1.1.95). Catalysed by D-3-phosphoglycerate dehydrogenase / 2-oxoglutarate reductase: HFP57_08110.
Step 2: 3-Phosphonooxypyruvate <=> O-Phospho-L-serine. O-Phospho-L-serine + 2-Oxoglutarate <=> 3-Phosphonooxypyruvate + L-Glutamate (R04173, EC 2.6.1.52). Catalysed by phosphoserine aminotransferase: HFP57_08105.
Step 3: O-Phospho-L-serine => L-Serine. O-Phospho-L-serine + H2O <=> L-Serine + Orthophosphate (R00582, EC 3.1.3.3). Catalysed by phosphoserine phosphatase: serB (HFP57_01605).

Glycine cleavage system (module M00621, complete in this genome):
Step 1: Glycine + Lipoylprotein <=> [Protein]-S8-aminomethyldihydrolipoyllysine + CO2 (R03425, EC 1.4.4.2). Catalysed by glycine cleavage system P protein (glycine dehydrogenase) subunit 1: HFP57_05300; glycine cleavage system P protein (glycine dehydrogenase) subunit 2: HFP57_05295.
Step 2: [Protein]-S8-aminomethyldihydrolipoyllysine + Tetrahydrofolate <=> Dihydrolipoylprotein + 5,10-Methylenetetrahydrofolate + Ammonia (R04125, EC 2.1.2.10). Catalysed by glycine cleavage system T protein (aminomethyltransferase): gcvT (HFP57_05310).
Step 3: Dihydrolipoylprotein => Lipoylprotein. Dihydrolipoylprotein + NAD+ <=> Lipoylprotein + NADH + H+ (R03815, EC 1.8.1.4). Catalysed by dihydrolipoyl dehydrogenase: lpdA (HFP57_08790), lpdA (HFP57_14990).
Step 4: From the substrate of step 2: Glycine + Tetrahydrofolate => Ammonia + 5,10-Methylenetetrahydrofolate. Glycine + Tetrahydrofolate + NAD+ <=> 5,10-Methylenetetrahydrofolate + Ammonia + CO2 + NADH + H+ (R01221, EC 1.4.1.27). Catalysed by glycine cleavage system P protein (glycine dehydrogenase) subunit 1: HFP57_05300; glycine cleavage system P protein (glycine dehydrogenase) subunit 2: HFP57_05295; dihydrolipoyl dehydrogenase: lpdA; glycine cleavage system T protein (aminomethyltransferase): gcvT; glycine cleavage system H protein: gcvH (HFP57_05305).

Ectoine degradation, ectoine => aspartate (module M00919, partly present):
Step 1: Ectoine => N(alpha)-Acetyl-L-2,4-diaminobutyrate. Ectoine + H2O <=> N(alpha)-Acetyl-L-2,4-diaminobutyrate (R09800, EC 3.5.4.44). Catalysed by ectoine hydrolase: HFP57_02005.
Step 2: N(alpha)-Acetyl-L-2,4-diaminobutyrate => L-2,4-Diaminobutanoate. N(alpha)-Acetyl-L-2,4-diaminobutyrate + H2O <=> L-2,4-Diaminobutanoate + Acetate (R09801, EC 3.5.1.125). Catalysed by N2-acetyl-L-2,4-diaminobutanoate deacetylase: HFP57_02015.
Step 3: L-2,4-Diaminobutanoate => L-Aspartate 4-semialdehyde. Reaction R06977. No gene is listed for this step.
Step 4: L-Aspartate 4-semialdehyde => L-Aspartate. Reaction R09805. No gene is listed for this step.

Further reactions:
  Glycine <=> L-Serine. 5,10-Methylenetetrahydrofolate + Glycine + H2O <=> Tetrahydrofolate + L-Serine (R00945, EC 2.1.2.1). Catalysed by glycine hydroxymethyltransferase: HFP57_04985.
  L-Serine => Pyruvate. L-Serine <=> Pyruvate + Ammonia (R00220, EC 4.3.1.19). Catalysed by threonine dehydratase: HFP57_04310, HFP57_08650.
  Choline => Betaine aldehyde. Choline + Acceptor <=> Betaine aldehyde + Reduced acceptor (R01025, EC 1.1.99.1). Catalysed by choline dehydrogenase: HFP57_07715.
  5-Hydroxyectoine <=> (2S,3S)-2-Acetamido-3-hydroxy-4-aminobutyrate. 5-Hydroxyectoine + H2O <=> (2S,3S)-2-Acetamido-3-hydroxy-4-aminobutyrate (R13638, EC 3.5.4.44). Catalysed by ectoine hydrolase: HFP57_02005.
  (2S,3S)-2-Acetamido-3-hydroxy-4-aminobutyrate => 4-Amino-L-allothreonine. (2S,3S)-2-Acetamido-3-hydroxy-4-aminobutyrate + H2O <=> 4-Amino-L-allothreonine + Acetate (R13639, EC 3.5.1.125). Catalysed by N2-acetyl-L-2,4-diaminobutanoate deacetylase: HFP57_02015.
  L-Threonine <=> Glycine. L-Threonine <=> Glycine + Acetaldehyde (R00751, EC 4.1.2.48). Catalysed by threonine aldolase: HFP57_13780.
  Aminoacetone => Methylglyoxal. Aminoacetone + H2O + Oxygen <=> Methylglyoxal + Ammonia + Hydrogen peroxide (R02529, EC 1.4.3.4). Catalysed by monoamine oxidase: HFP57_14125.
  Glycine => 5-Aminolevulinate. Succinyl-CoA + Glycine <=> 5-Aminolevulinate + CoA + CO2 (R00830, EC 2.3.1.37). Catalysed by 5-aminolevulinate synthase: hemA (HFP57_04975), hemA (HFP57_06810).
  Glycine <=> L-Allothreonine. L-Allothreonine <=> Glycine + Acetaldehyde (R06171, EC 4.1.2.48). Catalysed by threonine aldolase: HFP57_13780.
  L-Threonine => 2-Oxobutanoate. L-Threonine <=> 2-Oxobutanoate + Ammonia (R00996, EC 4.3.1.19). Catalysed by threonine dehydratase: HFP57_04310, HFP57_08650.
  L-Serine => Phosphatidylserine. CDP-diacylglycerol + L-Serine <=> CMP + Phosphatidylserine (R01800, EC 2.7.8.8). Catalysed by CDP-diacylglycerol---serine O-phosphatidyltransferase: pssA (HFP57_03280).
  L-Serine => L-Tryptophan. L-Serine + Indoleglycerol phosphate <=> L-Tryptophan + D-Glyceraldehyde 3-phosphate + H2O (R02722, EC 4.2.1.20). Catalysed by tryptophan synthase alpha chain: HFP57_02780; tryptophan synthase beta chain: trpB (HFP57_02785).
  2-Phospho-D-glycerate <=> 3-Phospho-D-glycerate (R01518, EC 5.4.2.11). Catalysed by 2,3-bisphosphoglycerate-dependent phosphoglycerate mutase: gpmA (HFP57_10970).

Modules complete in this genome:
  Serine biosynthesis, glycerate-3P => serine (M00020)
  Threonine biosynthesis, aspartate => homoserine => threonine (M00018)
  Glycine cleavage system (M00621)
